A KEGG organism pathway
Organism: Acinetobacter sp. BHS4 (Prokaryotes > Bacteria > other Gammaproteobacteria > Acinetobacter)
Projected from a reference pathway through KEGG orthologs, so not all of it need apply to this organism.

[Reactions]
* Cholesterol => Cholest-4-en-3-one. Cholesterol + Oxygen <=> Cholest-4-en-3-one + Hydrogen peroxide (R01459, EC 1.1.3.6). Catalysed by cholesterol oxidase: KIP84_12835.
* 3-[(3aS,4S,5R,7aS)-5-Hydroxy-7a-methyl-1-oxooctahydro-1H-inden-4-yl]-3-oxopropanoyl-CoA => Acetyl-CoA + (3aS,4S,5R,7aS)-5-Hydroxy-7a-methyl-1-oxooctahydro-1H-indene-4-carboxyl-CoA. 3-[(3aS,4S,5R,7aS)-5-Hydroxy-7a-methyl-1-oxooctahydro-1H-inden-4-yl]-3-oxopropanoyl-CoA + CoA <=> (3aS,4S,5R,7aS)-5-Hydroxy-7a-methyl-1-oxooctahydro-1H-indene-4-carboxyl-CoA + Acetyl-CoA (R13479, EC 2.3.1.16). Catalysed by acetyl-CoA acyltransferase: fadA (KIP84_17070).
* 9-Carboxy-6-methyl-3,7-dioxononanoyl-CoA => Acetyl-CoA + 7-Carboxy-4-methyl-5-oxoheptanoyl-CoA. 9-Carboxy-6-methyl-3,7-dioxononanoyl-CoA + CoA <=> 7-Carboxy-4-methyl-5-oxoheptanoyl-CoA + Acetyl-CoA (R13483, EC 2.3.1.16). Catalysed by acetyl-CoA acyltransferase: fadA.
* (25R)-3-Oxocholest-4-en-26-oyl-CoA <=> (25S)-3-Oxocholest-4-en-26-oyl-CoA (R13462, EC 5.1.99.4). Catalysed by alpha-methylacyl-CoA racemase: KIP84_03170.
* 4-Hydroxy-2-oxohexanoic acid => Pyruvate + Propanal. Propanal + Pyruvate <=> 4-Hydroxy-2-oxohexanoic acid (R05298, EC 4.1.3.43). Catalysed by 4-hydroxy-2-oxovalerate/4-hydroxy-2-oxohexanoate aldolase: dmpG (KIP84_08190).
* Propanal <=> Propanoyl-CoA. Propanal + NAD+ + CoA <=> Propanoyl-CoA + NADH + H+ (R09097, EC 1.2.1.87). Catalysed by acetaldehyde/propanal dehydrogenase: KIP84_08185.
* 3,24-Dioxocholest-4-en-26-oyl-CoA => Propanoyl-CoA + 3-Oxochol-4-en-24-oyl-CoA. 3,24-Dioxocholest-4-en-26-oyl-CoA + CoA <=> 3-Oxochol-4-en-24-oyl-CoA + Propanoyl-CoA (R13467, EC 2.3.1.16). Catalysed by acetyl-CoA acyltransferase: fadA.
* 3,22-Dioxochol-4-en-24-oyl-CoA => Acetyl-CoA + 3-Oxopregnene-20-carboxyl-CoA. 3,22-Dioxochol-4-en-24-oyl-CoA + CoA <=> 3-Oxopregnene-20-carboxyl-CoA + Acetyl-CoA (R13471, EC 2.3.1.16). Catalysed by acetyl-CoA acyltransferase: fadA.

The pathway described above: Steroid degradation - Acinetobacter sp. BHS4
KEGG pathway acie00984
Class: Metabolism > Xenobiotics biodegradation and metabolism
